One subsystem of Path2Models BMID000000141064, a genome-scale metabolic model of Pectobacterium wasabiae (strain WPP163): 20 reactions and 29 genes.
The model assigns no subsystems; reactions are grouped by the KEGG pathway of their KEGG reaction, so a group may be only a fragment of its pathway. Arrows are two-way because the pipeline did not curate directions.

- D-fructofuranose 1,6-bisphosphate(4-) ⇌ D-glyceraldehyde 3-phosphate + glycerone phosphate in the intracellular. D-fructose-1,6-bisphosphate D-glyceraldehyde-3-phosphate-lyase (glycerone-phosphate-forming) (EC 4.1.2.13), encoded by Pecwa_0331 or Pecwa_0332 or Pecwa_3897.
- glycerone phosphate ⇌ D-glyceraldehyde 3-phosphate in the intracellular. D-glyceraldehyde-3-phosphate aldose-ketose-isomerase (EC 5.3.1.1), encoded by Pecwa_0169 or Pecwa_0988.
- D-glyceraldehyde + glycerone phosphate ⇌ D-fructofuranose 1-phosphate(2-) in the intracellular. D-Fructose 1-phosphate D-glyceraldehyde-3-phosphate-lyase (EC 4.1.2.13), encoded by Pecwa_0331 or Pecwa_0332 or Pecwa_3897.
- 2 H(+) + Protein histidine + D-fructofuranose 1-phosphate(2-) ⇌ beta-D-fructofuranose + Protein N(pi)-phospho-L-histidine in the intracellular. Protein-N(pai)-phosphohistidine:sugar N(pai)-phosphotransferase (EC 2.7.1.69), encoded by Pecwa_0333 or Pecwa_0334 or Pecwa_0335 or Pecwa_1924 or Pecwa_1926.
- 2 H(+) + Protein histidine + D-sorbitol-6-phosphate ⇌ D-mannitol + Protein N(pi)-phospho-L-histidine in the intracellular. Protein-N(pai)-phosphohistidine:sugar N(pai)-phosphotransferase (EC 2.7.1.69), encoded by Pecwa_4447.
- 2 H(+) + D-mannopyranose 6-phosphate(2-) + Protein histidine ⇌ D-mannopyranose + Protein N(pi)-phospho-L-histidine in the intracellular. Protein-N(pai)-phosphohistidine:sugar N(pai)-phosphotransferase (EC 2.7.1.69), encoded by Pecwa_2217 or Pecwa_2218 or Pecwa_2219.
- 2 H(+) + D-glucitol 6-phosphate + Protein histidine ⇌ D-glucitol + Protein N(pi)-phospho-L-histidine in the intracellular. Protein-N(pai)-phosphohistidine:sugar N(pai)-phosphotransferase (EC 2.7.1.69), encoded by Pecwa_0984.
- H(+) + D-mannopyranose 6-phosphate(2-) + ADP ⇌ D-mannopyranose + ATP in the intracellular. ATP:D-mannose 6-phosphotransferase (EC 2.7.1.1, 2.7.1.7), encoded by Pecwa_2217 or Pecwa_2218 or Pecwa_2219.
- alpha-D-glucose ⇌ beta-D-fructofuranose in the intracellular. alpha-D-Glucose aldose-ketose-isomerase (EC 5.3.1.5), encoded by Pecwa_2644 or Pecwa_4437.
- H(+) + ADP + beta-D-fructofuranose 6-phosphate(2-) ⇌ beta-D-fructofuranose + ATP in the intracellular. ATP:D-fructose 6-phosphotransferase (EC 2.7.1.1, 2.7.1.4), encoded by Pecwa_0395 or Pecwa_3305.
- H(+) + ADP + D-fructofuranose 1-phosphate(2-) ⇌ beta-D-fructofuranose + ATP in the intracellular. ATP:D-fructose 1-phosphotransferase (EC 2.7.1.3), encoded by Pecwa_0333 or Pecwa_0334 or Pecwa_0335 or Pecwa_1924 or Pecwa_1926.
- H(+) + D-fructofuranose 1,6-bisphosphate(4-) + ADP ⇌ ATP + D-fructofuranose 1-phosphate(2-) in the intracellular. ATP:D-fructose-1-phosphate 6-phosphotransferase (EC 2.7.1.56), encoded by Pecwa_1925.
- (S)-lactaldehyde + glycerone phosphate ⇌ L-rhamnulose 1-phosphate(2-) in the intracellular. L-Rhamnulose-1-phosphate lactaldehyde-lyase (EC 4.1.2.19), encoded by Pecwa_0497.
- H(+) + L-rhamnulose 1-phosphate(2-) + ADP ⇌ L-rhamnulose + ATP in the intracellular. ATP:L-rhamnulose 1-phosphotransferase (EC 2.7.1.5), encoded by Pecwa_0499.
- L-rhamnulose ⇌ L-rhamnopyranose in the intracellular. L-Rhamnose ketol-isomerase (EC 5.3.1.14), encoded by Pecwa_0498.
- H(+) + D-fructofuranose 1,6-bisphosphate(4-) + ADP ⇌ ATP + beta-D-fructofuranose 6-phosphate(2-) in the intracellular. ATP:D-fructose-6-phosphate 1-phosphotransferase (EC 2.7.1.11), encoded by Pecwa_0138 or Pecwa_2252 or Pecwa_0173 or Pecwa_3912.
- H2O + D-fructofuranose 1,6-bisphosphate(4-) ⇌ beta-D-fructofuranose 6-phosphate(2-) + phosphate in the intracellular. D-Fructose-1,6-bisphosphate 1-phosphohydrolase (EC 3.1.3.11), encoded by Pecwa_0173 or Pecwa_3912 or Pecwa_0138 or Pecwa_2252.
- H(+) + NADH(2-) + beta-D-fructofuranose 6-phosphate(2-) ⇌ NAD(+) + D-sorbitol-6-phosphate in the intracellular. D-Mannitol-1-phosphate:NAD+ 5-oxidoreductase (EC 1.1.1.140, 1.1.1.17), encoded by Pecwa_4446.
- beta-D-fructofuranose 6-phosphate(2-) ⇌ D-mannopyranose 6-phosphate(2-) in the intracellular. D-mannose-6-phosphate aldose-ketose-isomerase (EC 5.3.1.8), encoded by Pecwa_2340.
- H(+) + D-fructofuranose 1,6-bisphosphate(4-) + phosphate ⇌ diphosphate(3-) + beta-D-fructofuranose 6-phosphate(2-) in the intracellular. diphosphate:D-fructose-6-phosphate 1-phosphotransferase (EC 2.7.1.90), encoded by Pecwa_0138 or Pecwa_0173 or Pecwa_2252 or Pecwa_3912.

Subsystem: Fructose and mannose metabolism